Phospholipid biosynthesis in Methanococcus maripaludis S2

Genome GCF_000011585.1 (Euryarchaeota); 3 of 8 orthologous groups present.

- Cls, Phosphatidylserine/phosphatidylglycerophosphate/cardiolipin synthase (COG1502; EC 2.7.8.8): MMP_RS05695 (WP_048064096.1, 191 aa)
- PgpA, Phosphatidylglycerophosphatase A (COG1267; EC 3.1.3.27): MMP_RS08210 (WP_048064117.1, 162 aa)
- PgpB, Membrane-associated phospholipid phosphatase (COG0671; EC 3.1.3.27): MMP_RS08380 (WP_048064118.1, 182 aa)
Not found in this genome: PlsB (COG2937), PlsC (COG0204), CdsA (COG0575), Psd (COG0688), PgsA (COG0558)
